A KEGG organism pathway
Organism: Dactylosporangium roseum (Prokaryotes > Bacteria > Actinomycetota > Dactylosporangium)
The steps and any description are KEGG's general ones. This genome's genes are matched to them by orthology.
Only part of this genome's gene assignments is listed here.

## Reactions
* D-Glucuronolactone <=> D-Glucarate. D-Glucuronolactone + NAD+ + 2 H2O <=> D-Glucarate + NADH + H+ (R02957, EC 1.2.1.3). Catalysed by aldehyde dehydrogenase (NAD+): Drose_04585, Drose_13855, Drose_25450, Drose_28265.
* 2,5-Dioxopentanoate <=> 2-Oxoglutarate. 2,5-Dioxopentanoate + NADP+ + H2O <=> 2-Oxoglutarate + NADPH + H+ (R00264, EC 1.2.1.3). Catalysed by aldehyde dehydrogenase (NAD+): Drose_04585, Drose_13855, Drose_25450, Drose_28265.

The pathway described above: Ascorbate and aldarate metabolism - Dactylosporangium roseum
KEGG pathway dros00053
Class: Metabolism > Carbohydrate metabolism
